Fatty acid activation in Geoalkalibacter ferrihydriticus DSM 17813
Subsystem of EMBL GEMs Geoalkalibacter ferrihydriticus DSM 17813, a genome-scale metabolic model of Geoalkalibacter ferrihydriticus DSM 17813. It holds 5 reactions and 2 genes.
The model file names no subsystems; reactions are grouped by the subsystem or pathway that their identifiers have in BiGG, VMH, KEGG or MetaCyc, so a group may be only a fragment of its pathway.

1. Fatty acid  CoA ligase  hexadecanoate (FACOAL160), EC 6.2.1.3
   ATP + CoA + Hexadecanoate (n-C16:0) -> AMP + Palmitoyl-CoA (n-C16:0CoA) + Diphosphate  (cytosol)
   Genes: WP_052446321.1 or WP_074669576.1

2. Fatty acid  CoA ligase  hexadecenoate (FACOAL161)
   ATP + CoA + Hexadecenoate (n-C16:1) -> AMP + Hexadecenoyl-CoA (n-C16:1CoA) + Diphosphate  (cytosol)
   Genes: WP_074669576.1

3. Fatty acid  CoA ligase  octadecanoate (FACOAL180), EC 6.2.1.3
   ATP + CoA + Octadecanoate (n-C18:0) -> AMP + Diphosphate + Stearoyl-CoA (n-C18:0CoA)  (cytosol)
   Genes: WP_074669576.1

4. Fatty acid  CoA ligase  octadecenoate (FACOAL181)
   ATP + CoA + Octadecenoate (n-C18:1) -> AMP + Octadecenoyl-CoA (n-C18:1CoA) + Diphosphate  (cytosol)
   Genes: WP_074669576.1

5. Fatty-acid--CoA ligase (octanoate) (FACOAL80), EC 6.2.1.3
   ATP + CoA + Octanoate (n-C8:0) -> AMP + Octanoyl-CoA (n-C8:0CoA) + Diphosphate  (cytosol)
   Genes: WP_074669576.1

Genes: WP_052446321.1, WP_074669576.1